RNA processing > organelle machinery > RNA modification > C-to-U RNA editing > PPR-type RNA editing factor activities > RNA editing factor (MEF10)
Trochodendron aralioides, MapMan bin assignment (PLAZA 5.0)

Identifier: 16.11.3.3.4.8
Parent bin: RNA processing > organelle machinery > RNA modification > C-to-U RNA editing > PPR-type RNA editing factor activities

Genes assigned to this bin (1):
- TAR623G0692
